Organism: Limimaricola cinnabarinus LL-001. Proteins placed by automatic annotation (unreviewed entries).

Member: phosphomethylpyrimidine synthase (EC 4.1.99.17). Genes: thiC (MBELCI_2106, U3AEE8)
  5-amino-1-(5-phospho-beta-D-ribosyl)imidazole + S-adenosyl-L-methionine = 4-amino-2-methyl-5-(phosphooxymethyl)pyrimidine + CO + 5'-deoxyadenosine + formate + L-methionine + 3 H(+) [RHEA:24840]
Member: thiazole synthase (EC 2.8.1.10). Genes: thiG (MBELCI_3725, U3ASG7)
  [ThiS sulfur-carrier protein]-C-terminal-Gly-aminoethanethioate + 2-iminoacetate + 1-deoxy-D-xylulose 5-phosphate = [ThiS sulfur-carrier protein]-C-terminal Gly-Gly + 2-[(2R,5Z)-2-carboxy-4-methylthiazol-5(2H)-ylidene]ethyl phosphate + 2 H2O + H(+) [RHEA:26297]
Other members. Genes: MBELCI_3462 (U2Z7K2)

Pathway: thiamine diphosphate biosynthesis (cofactor biosynthesis) in Limimaricola cinnabarinus LL-001.
